Organism: Beta vulgaris subsp. vulgaris
Source: MapMan bin assignment (MapMan store resource 534)

Genes assigned to this bin (1):
- bv6_147340_inua

MapMan bin: Cellular respiration > oxidative phosphorylation > NADH dehydrogenase complex > non-core modules > beta subcomplex > component NDUFB5/SGDH
Identifier: 2.4.1.4.2.5
Parent bin: Cellular respiration > oxidative phosphorylation > NADH dehydrogenase complex > non-core modules > beta subcomplex
